Vesicle trafficking > post-Golgi trafficking > vesicle tethering > RAB-GTPase activities > D-class RAB GTPase
Eucalyptus grandis, MapMan bin assignment (PLAZA 5.0)

Identifier: 22.3.4.1.4
Parent bin: Vesicle trafficking > post-Golgi trafficking > vesicle tethering > RAB-GTPase activities

Genes assigned to this bin (2):
- LOC104441953 (GTP-binding protein YPTM2)
- LOC104443636 (GTP-binding protein YPTM2)
